Organism: Zostera marina
Source: ZmarinaCyc enzyme list, placed on PMN pathways by enzyme name (computationally predicted pathway/genome database)

Reactions in order:
1. (3S)-2,3-epoxy-2,3-dihydrosqualene => cycloartenol (EC 5.4.99.8)
   enzyme: cycloartenol synthase, encoded by Zosma13g00350, Zosma01g14250, Zosma296g00030, Zosma01g40370

Genes (4): Zosma13g00350, Zosma01g14250, Zosma296g00030, Zosma01g40370

Pathway name: cycloartenol biosynthesis

Identifier: PWY-8028
Pathway class: Sterol Biosynthesis; Triterpenoid Biosynthesis
Linked pathways: cycloartenol -> ergosterol biosynthesis II; (3S)-2,3-epoxy-2,3-dihydrosqualene -> epoxysqualene biosynthesis
Evidence in the reference record: experimental
References: PMID 18154734

Summary (from the reference record of this pathway):
Oxidosqualene cyclases (OSCs) are among the most conserved sterol bosynthetic enzymes at the sequence level, and homologues have been detected in all species capable of sterol synthesis. There are two main types of sterols-producing OSCs based on the end product of the cyclization: EC 5.4.99.7, lanosterol synthase, which is found in animals, fungi, choanozoa, trypanosomatids, dinoflagellates, and some bacteria such as Methylococcus capsulatus; and EC 5.4.99.8, cycloartenol synthase, which is found in higher plants, red and green algae, amoebozoa, diatoms, euglenids, heterolobosea and some bacteria such as Stigmatella aurantiaca (see cycloartenol biosynthesis) [PMID 12519197, 24596261]. A rare third type is EC 5.4.99.47, parkeol synthase [PMID 21526825]. The reaction catalyzed by OSCs is remarkably complex [PMID 16754609]. The key steps in the cyclization include: 1. Positioning of squalene 2,3-epoxide in a prefolded configuration within the active site. 2. Protonation of the epoxide group by a catalytic acid. 3. Ring formation, during which cation intermediates are stabilized by cation–π interactions with aromatic residues of the active site, followed by migration of the cation out to C20. 4. Skeletal rearrangement via hydride- and methyl-shifts (largely spontaneous) as the proton migrates back to a region of high π-electron density around the B/C rings. 5. Deprotonation by basic residues to quench the final protosteryl cation; the position of the deprotonation determines the OSC product (lanosterol versus cycloartenol). It has been proposed that the ancestral sterol biosynthesis pathway produced cycloartenol as a final product, and that the evolution of the pathway beyond cycloartenol took place only as a result of the rising concentrations of oxygen in the atmosphere following the onset of photosynthesis [PMID 9383366].
